A KEGG organism pathway
Organism: Intrasporangium calvum (Prokaryotes > Bacteria > Actinomycetota > Intrasporangium)
The steps and any description are KEGG's general ones. This genome's genes are matched to them by orthology.
Only part of this genome's gene assignments is listed here.

[Reactions]
- L-Aspartate => 4-Phospho-L-aspartate. ATP + L-Aspartate <=> ADP + 4-Phospho-L-aspartate (R00480, EC 2.7.2.4). Catalysed by aspartate kinase: Intca_0434.
- Sulfate => Adenylyl sulfate. ATP + Sulfate <=> Diphosphate + Adenylyl sulfate (R00529, EC 2.7.7.4). Catalysed by sulfate adenylyltransferase subunit 1: Intca_1160; sulfate adenylyltransferase subunit 2: Intca_1159.
- Pyruvate + L-Aspartate 4-semialdehyde => (2S,4S)-4-Hydroxy-2,3,4,5-tetrahydrodipicolinate. L-Aspartate 4-semialdehyde + Pyruvate <=> (2S,4S)-4-Hydroxy-2,3,4,5-tetrahydrodipicolinate + H2O (R10147, EC 4.3.3.7). Catalysed by 4-hydroxy-tetrahydrodipicolinate synthase: Intca_0950, Intca_2183.
- (2S,4S)-4-Hydroxy-2,3,4,5-tetrahydrodipicolinate => 2,3,4,5-Tetrahydrodipicolinate. 2,3,4,5-Tetrahydrodipicolinate + NAD+ + H2O <=> (2S,4S)-4-Hydroxy-2,3,4,5-tetrahydrodipicolinate + NADH + H+ (R04198, EC 1.17.1.8). Catalysed by 4-hydroxy-tetrahydrodipicolinate reductase: Intca_2195.
- (2S,4S)-4-Hydroxy-2,3,4,5-tetrahydrodipicolinate => 2,3,4,5-Tetrahydrodipicolinate. 2,3,4,5-Tetrahydrodipicolinate + NADP+ + H2O <=> (2S,4S)-4-Hydroxy-2,3,4,5-tetrahydrodipicolinate + NADPH + H+ (R04199, EC 1.17.1.8). Catalysed by 4-hydroxy-tetrahydrodipicolinate reductase: Intca_2195.

[Other genes on the map]
- Intca_0570: aspartate semialdehyde dehydrogenase [K00133; EC 1.2.1.11]

The pathway described above: Monobactam biosynthesis - Intrasporangium calvum
KEGG pathway ica00261
Class: Metabolism > Biosynthesis of other secondary metabolites
